# Base excision repair - Azospirillum brasilense Az39
KEGG pathway abq03410
Organism: Azospirillum brasilense Az39 (Prokaryotes > Bacteria > Alphaproteobacteria > Azospirillum)
Projected from a reference pathway through KEGG orthologs, so not all of it need apply to this organism.
Class: Genetic Information Processing > Replication and repair

Genes:
* ABAZ39_04240: Fe-S cluster assembly protein HesB [K10773; EC 3.2.2.-, 4.2.99.18]
* ABAZ39_14300: endonuclease III [K10773; EC 3.2.2.-, 4.2.99.18]
* ABAZ39_20075: DNA lyase [K10773; EC 3.2.2.-, 4.2.99.18]
* ABAZ39_22155: adenine glycosylase [K03575; EC 3.2.2.31]
* ABAZ39_14575: 5-hydroxymethyluracil DNA glycosylase [K10563; EC 3.2.2.23, 4.2.99.18]
* ABAZ39_11160: DNA glycosylase [K01247; EC 3.2.2.21]
* ABAZ39_08295: DNA-3-methyladenine glycosylase [K01246; EC 3.2.2.20]
* ABAZ39_15900: DNA glycosylase [K03649; EC 3.2.2.28]
* ABAZ39_20845: uracil-DNA glycosylase [K21929; EC 3.2.2.27]
* ABAZ39_25335: DNA polymerase [K21929; EC 3.2.2.27]
* ABAZ39_13875: exodeoxyribonuclease III [K01142; EC 3.1.11.2]
* ABAZ39_16660: exodeoxyribonuclease III [K01142; EC 3.1.11.2]
* ABAZ39_07690: single-stranded DNA exonuclease [K07462; EC 3.1.-.-]
* ABAZ39_02750: NAD-dependent DNA ligase LigA [K01972; EC 6.5.1.2]
